Drug metabolism - other enzymes - Rhincodon typus (whale shark)
KEGG pathway rtp00983
Organism: Rhincodon typus (whale shark) (Eukaryotes > Animals > other Vertebrates > Cartilaginous fishes)
The steps and any description are KEGG's general ones. This genome's genes are matched to them by orthology.
Class: Metabolism > Xenobiotics biodegradation and metabolism

## Reactions
- 5'-Deoxy-5-fluorocytidine => Doxifluridine (JP19/INN). 5'-Deoxy-5-fluorocytidine + H2O <=> 5'-Deoxy-5-fluorouridine + Ammonia (R08221, EC 3.5.4.5). Catalysed by cytidine deaminase: 109917403.
- Doxifluridine (JP19/INN) => Fluorouracil (JP19/USP/INN). 5'-Deoxy-5-fluorouridine + Orthophosphate <=> 5-FU + 5-Deoxyribose-1-phosphate (R08222, EC 2.4.2.4). Catalysed by thymidine phosphorylase: 109913282.
- Fluorouracil (JP19/USP/INN) => 5,6-Dihydro-5-fluorouracil. 5-FU + NADPH + H+ <=> 5,6-Dihydro-5-fluorouracil + NADP+ (R08226, EC 1.3.1.2). Catalysed by dihydropyrimidine dehydrogenase (NADP+): dpyda.1 (109935696).
- 5,6-Dihydro-5-fluorouracil => alpha-Fluoro-beta-ureidopropionic acid. 5,6-Dihydro-5-fluorouracil + H2O <=> alpha-Fluoro-beta-ureidopropionic acid (R08227, EC 3.5.2.2). Catalysed by dihydropyrimidinase: dpys (109914189).
- alpha-Fluoro-beta-ureidopropionic acid => alpha-Fluoro-beta-alanine. alpha-Fluoro-beta-ureidopropionic acid + H2O <=> alpha-Fluoro-beta-alanine + CO2 + Ammonia (R08228, EC 3.5.1.6). Catalysed by beta-ureidopropionase: upb1 (109936147).
- Fluorouracil (JP19/USP/INN) <=> 5-Fluorouridine. 5-FU + alpha-D-Ribose 1-phosphate <=> 5-Fluorouridine + Orthophosphate (R08229, EC 2.4.2.3). Catalysed by uridine phosphorylase: upp1 (109933731).
- 5-Fluorouridine => 5-Fluorouridine monophosphate. 5-Fluorouridine + ATP <=> 5-Fluorouridine monophosphate + ADP (R08232, EC 2.7.1.48). Catalysed by uridine kinase: 109913516, 109925380, 109912523, si:ch211-243j20.2 (109929114).
- 5-Fluorouridine monophosphate => 5-Fluorouridine diphosphate. ATP + 5-Fluorouridine monophosphate <=> ADP + 5-Fluorouridine diphosphate (R11891, EC 2.7.4.14). Catalysed by UMP-CMP kinase: cmpk1 (109933953).
- 5-Fluorouridine diphosphate => 5-Fluorodeoxyuridine diphosphate. 5-Fluorodeoxyuridine diphosphate + Thioredoxin disulfide + H2O <=> 5-Fluorouridine diphosphate + Thioredoxin (R11893, EC 1.17.4.1). Catalysed by ribonucleoside-diphosphate reductase subunit M1: rrm1 (109936713); ribonucleoside-diphosphate reductase subunit M2: 109921474, rrm2l (109915267).
- 5-Fluorodeoxyuridine diphosphate => 5-Fluorodeoxyuridine triphosphate. ATP + 5-Fluorodeoxyuridine diphosphate <=> ADP + 5-Fluorodeoxyuridine triphosphate (R11895, EC 2.7.4.6). Catalysed by nucleoside-diphosphate kinase: nme4 (109928656), nme3 (109915595), 109932516, 109917651.
- 5-Fluorodeoxyuridine triphosphate => 5-Fluorodeoxyuridine monophosphate. 5-Fluorodeoxyuridine triphosphate + H2O <=> 5-Fluorodeoxyuridine monophosphate + Diphosphate (R11896, EC 3.6.1.23). Catalysed by dUTP diphosphatase: 109912825.
- 5-Fluorodeoxyuridine monophosphate => 5-Fluorodeoxyuridine diphosphate. ATP + 5-Fluorodeoxyuridine monophosphate <=> ADP + 5-Fluorodeoxyuridine diphosphate (R11892, EC 2.7.4.14). Catalysed by UMP-CMP kinase: cmpk1.
- 5-Fluorouridine diphosphate => 5-Fluorouridine triphosphate. ATP + 5-Fluorouridine diphosphate <=> ADP + 5-Fluorouridine triphosphate (R11894, EC 2.7.4.6). Catalysed by nucleoside-diphosphate kinase: nme4, nme3, 109932516, 109917651.
- Fluorouracil (JP19/USP/INN) <=> Floxuridine (USP/INN). 5-FU + 2-Deoxy-D-ribose 1-phosphate <=> 5-Fluorodeoxyuridine + Orthophosphate (R08230, EC 2.4.2.4). Catalysed by thymidine phosphorylase: 109913282.
- Floxuridine (USP/INN) => 5-Fluorodeoxyuridine monophosphate. 5-Fluorodeoxyuridine + ATP <=> 5-Fluorodeoxyuridine monophosphate + ADP (R08233, EC 2.7.1.21). Catalysed by thymidine kinase: tk1 (109910593), tk2 (109932703).
- Fluorouracil (JP19/USP/INN) => 5-Fluorouridine monophosphate. 5-FU + 5-Phospho-alpha-D-ribose 1-diphosphate <=> 5-Fluorouridine monophosphate + Diphosphate (R08231, EC 2.4.2.10). Catalysed by uridine monophosphate synthetase: umps (109920576).
- Mercaptopurine (INN) => 6-Thiourate. 6-Mercaptopurine + 2 H2O + 2 Oxygen <=> 6-Thiourate + 2 Hydrogen peroxide (R08235, EC 1.17.3.2). Catalysed by xanthine dehydrogenase/oxidase: 109930681.
- Mercaptopurine (INN) => 6-Methylmercaptopurine. 6-Mercaptopurine + S-Adenosyl-L-methionine <=> 6-Methylmercaptopurine + S-Adenosyl-L-homocysteine (R08236, EC 2.1.1.67). Catalysed by thiopurine S-methyltransferase: 109910683.
- 6-Methylmercaptopurine => 6-Methylthiopurine 5'-monophosphate ribonucleotide. 6-Methylmercaptopurine + 5-Phospho-alpha-D-ribose 1-diphosphate <=> 6-Methylthiopurine 5'-monophosphate ribonucleotide + Diphosphate (R08238, EC 2.4.2.8). Catalysed by hypoxanthine phosphoribosyltransferase: hprt1 (109924228), 109917861.
- Mercaptopurine (INN) => 6-Thioinosine-5'-monophosphate. 6-Mercaptopurine + 5-Phospho-alpha-D-ribose 1-diphosphate <=> 6-Thioinosine-5'-monophosphate + Diphosphate (R08237, EC 2.4.2.8). Catalysed by hypoxanthine phosphoribosyltransferase: hprt1, 109917861.
- 6-Thioinosine-5'-monophosphate => 6-Methylthiopurine 5'-monophosphate ribonucleotide. 6-Thioinosine-5'-monophosphate + S-Adenosyl-L-methionine <=> 6-Methylthiopurine 5'-monophosphate ribonucleotide + S-Adenosyl-L-homocysteine (R08239, EC 2.1.1.67). Catalysed by thiopurine S-methyltransferase: 109910683.
- 6-Thioinosine-5'-monophosphate => 6-Thioxanthine 5'-monophosphate. 6-Thioinosine-5'-monophosphate + NAD+ + H2O <=> 6-Thioxanthine 5'-monophosphate + NADH + H+ (R08240, EC 1.1.1.205). Catalysed by IMP dehydrogenase: 109921137, 109926425.
- 6-Thioxanthine 5'-monophosphate => 6-Thioguanosine monophosphate. 6-Thioxanthine 5'-monophosphate + ATP + L-Glutamine + H2O <=> 6-Thioguanosine monophosphate + AMP + Diphosphate + L-Glutamate (R08244, EC 6.3.5.2). Catalysed by GMP synthase (glutamine-hydrolysing): gmps (109933556).
- 6-Thioguanosine monophosphate => 6-Methylthioguanosine monophosphate. 6-Thioguanosine monophosphate + S-Adenosyl-L-methionine <=> 6-Methylthioguanosine monophosphate + S-Adenosyl-L-homocysteine (R08246, EC 2.1.1.67). Catalysed by thiopurine S-methyltransferase: 109910683.
- 6-Mercaptopurine ribonucleoside triphosphate => 6-Thioinosine-5'-monophosphate. 6-Mercaptopurine ribonucleoside triphosphate + H2O <=> 6-Thioinosine-5'-monophosphate + Diphosphate (R08243, EC 3.6.1.66). Catalysed by XTP/dITP diphosphohydrolase: itpa (109919031).
- Tioguanine (INN) => 6-Thioguanosine monophosphate. Thioguanine + 5-Phospho-alpha-D-ribose 1-diphosphate <=> 6-Thioguanosine monophosphate + Diphosphate (R08245, EC 2.4.2.8). Catalysed by hypoxanthine phosphoribosyltransferase: hprt1, 109917861.
- Isoniazid (JP19/USP/INN) => N-Acetylisoniazid. Acetyl-CoA + Isoniazid <=> CoA + N-Acetylisoniazid (R08248, EC 2.3.1.5). Catalysed by arylamine N-acetyltransferase: 109923912.
- Acetylhydrazine => N,N'-Diacetylhydrazine. Acetyl-CoA + Acetylhydrazine <=> CoA + N,N'-Diacetylhydrazine (R08250, EC 2.3.1.5). Catalysed by arylamine N-acetyltransferase: 109923912.
- Hydrazine => Acetylhydrazine. Acetyl-CoA + Hydrazine <=> CoA + Acetylhydrazine (R11902, EC 2.3.1.5). Catalysed by arylamine N-acetyltransferase: 109923912.
- Hepatotoxins => R-S-Glutathione. Hepatotoxins + Glutathione <=> R-S-Glutathione (R11905, EC 2.5.1.18). Catalysed by glutathione S-transferase: gsta.1 (109911235), gstt2 (109911287), 109911584, 109931796, mgst3b (109918744), 109925187, 109936761, 109936762, mgst2 (109936613), mgst3a (109932894).
- SN-38 => SN38 glucuronide. SN-38 + UDP-glucuronate <=> SN38 glucuronide + UDP (R08259, EC 2.4.1.17). Catalysed by glucuronosyltransferase: 109912695, 109915024, 125485035, 109938079, 109926162, 109926163, 109926761, 109927091, 109930357.
- SN38 glucuronide => SN-38. SN38 glucuronide + H2O <=> SN-38 + D-Glucuronate (R08260, EC 3.2.1.31). Catalysed by beta-glucuronidase: gusb (109928518).
- Isoniazid (JP19/USP/INN) => Isonicotinoyl radical. Isoniazid + Hydrogen peroxide <=> Isonicotinoyl radical + Diimine + 2 H2O (R11906, EC 1.11.2.2). Catalysed by myeloperoxidase: 109913294.

## Compounds on the reference map, across all species
NAD+; NADP+; R-S-Glutathione; 6-Mercaptopurine; 5-Fluorodeoxyuridine monophosphate; 6-Thioinosine-5'-monophosphate; Hydrazine; Fluoroacetate; Azathioprine; Isoniazid; Isonicotinic acid; Acetylhydrazine; N-Acetylisoniazid; Thioguanine; 5-FU; SN-38; SN38 glucuronide; 5-Fluorodeoxyuridine; Capecitabine; Tegafur; 5'-Deoxy-5-fluorouridine; Carmofur; APC; NPC; 6-Thiourate; 6-Methylmercaptopurine; 6-Methylthiopurine 5'-monophosphate ribonucleotide; 6-Mercaptopurine ribonucleoside 5'-diphosphate; 6-Mercaptopurine ribonucleoside triphosphate; 6-Thioxanthine 5'-monophosphate; 6-Thioguanosine monophosphate; 6-Methylthioguanosine monophosphate; 1-Methyl-4-nitroimidazole; N,N'-Diacetylhydrazine; Isonicotinylglycine; Isoniazid pyruvate; Isoniazid alpha-ketoglutaric acid; 5,6-Dihydro-5-fluorouracil; alpha-Fluoro-beta-ureidopropionic acid; alpha-Fluoro-beta-alanine; 5-Fluorouridine; 5-Fluorouridine monophosphate; 5'-Deoxy-5-fluorocytidine; Irinotecan; 5-Fluorouridine diphosphate; 5-Fluorouridine triphosphate; 5-Fluorodeoxyuridine diphosphate; 5-Fluorodeoxyuridine triphosphate; Isonicotinoyl radical; Hepatotoxins; Isonicotinoyl-NAD adduct; Isonicotinoyl-NADP adduct
